Organism: Eragrostis curvula
Source: MapMan bin assignment (PLAZA 5.0)

Genes assigned to this bin (2):
- EJB05_10950
- EJB05_10976

MapMan bin: Redox homeostasis > thiol-based redox regulation > peroxiredoxin activities > 1-Cys peroxiredoxin (1-CysPrx)
Identifier: 10.4.2.3
Parent bin: Redox homeostasis > thiol-based redox regulation > peroxiredoxin activities
